Organism: Mus musculus (translated from human by orthology)
Evidence: text mining, prediction, high-throughput screens or automatic expansion of pathway diagrams; not curated as such by hand

Text-mined or predicted regulation:
- Transcription factors without a cited paper, each regulates transcription of [this gene product]: Ctcf, Egr1, Foxa1, Gata3, Tp53 [PAZAR, DoRothEA confidence D]

Target: Ccl9
Identifier: P51670
Protein name: C-C motif chemokine 9